Organism: Rattus norvegicus (translated from human by orthology)
Evidence: text mining, prediction, high-throughput screens or automatic expansion of pathway diagrams; not curated as such by hand

Text-mined or predicted regulation:
- A6HC66 regulates transcription of [this gene product] [HTRIdb, PAZAR, DoRothEA confidence D; PMID 19828020]
- Transcription factors without a cited paper, each regulates transcription of [this gene product]: A0A0G2K7Q3, Usf2 [ReMap, DoRothEA confidence D]; A0A8I5ZMQ8 [ENCODE-proximal, PAZAR, DoRothEA confidence D]; Egr1, Foxa1 [PAZAR, DoRothEA confidence D]; Max, Myc, Nrf1 [ENCODE-proximal]

Target: Catsperd
Identifier: A0A8L2QY57